UDP-alpha-D-glucuronate biosynthesis in Saccharibacillus brassicae

Class: Nucleotide-sugar biosynthesis. Proteins placed by automatic annotation (unreviewed entries).

Sub-pathway: UDP-alpha-D-glucuronate from UDP-alpha-D-glucose
Step 1 of 1: UDP-glucose 6-dehydrogenase (EC 1.1.1.22). Genes: FFV09_20115 (A0A4Y6V3V1)
  UDP-alpha-D-glucose + 2 NAD(+) + H2O = UDP-alpha-D-glucuronate + 2 NADH + 3 H(+) [RHEA:23596]
